Organism: Bifidobacterium gallicum DSM 20093 = LMG 11596. Proteins placed by automatic annotation (unreviewed entries).

Other members. Genes: BGLCM_0313 (A0A087ALJ4)

Pathway: tetrahydrofolate biosynthesis (cofactor biosynthesis) in Bifidobacterium gallicum DSM 20093 = LMG 11596.
